# Steroid degradation - Providencia vermicola
KEGG pathway pvc00984
Organism: Providencia vermicola (Prokaryotes > Bacteria > Enterobacteria > Providencia)
Genes are placed on KEGG's reference pathway by orthology. The organism may not use every step.
Class: Metabolism > Xenobiotics biodegradation and metabolism

## Reactions
- 3-[(3aS,4S,5R,7aS)-5-Hydroxy-7a-methyl-1-oxooctahydro-1H-inden-4-yl]-3-oxopropanoyl-CoA => Acetyl-CoA + (3aS,4S,5R,7aS)-5-Hydroxy-7a-methyl-1-oxooctahydro-1H-indene-4-carboxyl-CoA. 3-[(3aS,4S,5R,7aS)-5-Hydroxy-7a-methyl-1-oxooctahydro-1H-inden-4-yl]-3-oxopropanoyl-CoA + CoA <=> (3aS,4S,5R,7aS)-5-Hydroxy-7a-methyl-1-oxooctahydro-1H-indene-4-carboxyl-CoA + Acetyl-CoA (R13479, EC 2.3.1.16). Catalysed by acetyl-CoA acyltransferase: fadA (G3341_02655), fadI (G3341_07825).
- 9-Carboxy-6-methyl-3,7-dioxononanoyl-CoA => Acetyl-CoA + 7-Carboxy-4-methyl-5-oxoheptanoyl-CoA. 9-Carboxy-6-methyl-3,7-dioxononanoyl-CoA + CoA <=> 7-Carboxy-4-methyl-5-oxoheptanoyl-CoA + Acetyl-CoA (R13483, EC 2.3.1.16). Catalysed by acetyl-CoA acyltransferase: fadA, fadI.
- 3,24-Dioxocholest-4-en-26-oyl-CoA => Propanoyl-CoA + 3-Oxochol-4-en-24-oyl-CoA. 3,24-Dioxocholest-4-en-26-oyl-CoA + CoA <=> 3-Oxochol-4-en-24-oyl-CoA + Propanoyl-CoA (R13467, EC 2.3.1.16). Catalysed by acetyl-CoA acyltransferase: fadA, fadI.
- 3,22-Dioxochol-4-en-24-oyl-CoA => Acetyl-CoA + 3-Oxopregnene-20-carboxyl-CoA. 3,22-Dioxochol-4-en-24-oyl-CoA + CoA <=> 3-Oxopregnene-20-carboxyl-CoA + Acetyl-CoA (R13471, EC 2.3.1.16). Catalysed by acetyl-CoA acyltransferase: fadA, fadI.
